Haecon_GEMv08 (haecon-GEM): Prostaglandin biosynthesis
Organism: Haemonchus contortus
60 reactions and 27 genes.

reaction | equation | compartment | EC | gene rule | PMID
MAR01310 | 6-oxo-prostaglandin F1alpha ⇌ H2O + prostaglandin I2 | endoplasmic reticulum | - | - | 10534257
MAR01313: (5Z,13E)-(15S)-9alpha,11alpha-Epidioxy-15-hydroxyprosta-5,13-thromboxane-A2-isomerase | prostaglandin H2 → thromboxane A2 | endoplasmic reticulum | - | V3C99_014759 or V3C99_014761 | 7925341, 11465543
MAR01315 | H2O + thromboxane A2 ⇌ thromboxane B2 | endoplasmic reticulum | - | - | -
MAR01317: NAD Dependent 11-Hydroxythromboxane B2 Dehydrogenase | 11-dehydro-thromboxane B2 + H+ + NADH ⇌ NAD+ + thromboxane B2 | cytosol | - | - | -
MAR01319 | 6-oxo-prostaglandin E1 + H+ + NADH ⇌ 6-oxo-prostaglandin F1alpha + NAD+ | cytosol | - | - | -
MAR01318 | 6-oxo-prostaglandin F1alpha ⇌ H2O + prostaglandin I2 | cytosol | - | - | -
MAR01320 | 6-oxo-prostaglandin F1alpha + 2 H+ + 2 NADH ⇌ H2O + 2 NAD+ + prostaglandin F1alpha | cytosol | - | - | -
MAR01322 | prostaglandin A2 ⇌ prostaglandin C2 | cytosol | - | - | 234423
MAR01323 | prostaglandin B2 ⇌ prostaglandin C2 | cytosol | - | - | 234423
MAR01324 | H2O + prostaglandin B2 ⇌ prostaglandin E2 | cytosol | - | - | 11447235
MAR01341 | H2O + prostaglandin-PGE2-glyceryl ester ⇌ glycerol + H+ + prostaglandin E2 | cytosol | - | - | 11447235
MAR01342 | H2O + prostaglandin-PGE2-1-glyceryl ester ⇌ glycerol + H+ + prostaglandin E2 | cytosol | - | - | 11447235
MAR01343 | H2O + prostaglandin-PGE2-3-glyceryl ester ⇌ glycerol + H+ + prostaglandin E2 | cytosol | - | - | 11447235
MAR01347 | 2-arachidonoylglycerol + H2O ⇌ arachidonate + glycerol + H+ | cytosol | - | V3C99_009992 or V3C99_009994 | 12023533, 11585048
MAR01346: fatty acylamide amidohydrolase | arachidonate + ethanolamine → anandamide + H2O | cytosol | - | V3C99_009992 or V3C99_009994 | 11585048, 12023533, 12060782
MAR01355 | arachidonate + O2 → 8-peroxy-(5Z,9E,11Z,14Z)-eicosatetraenoate + H+ | cytosol | - | - | 2123555
MAR01356 | 8-peroxy-(5Z,9E,11Z,14Z)-eicosatetraenoate + ascorbate + O2 → 5,9-cyclo-6,8-cycloperoxy-12-hydroperoxy-(10E,14Z)-eicosadienoate + monodehydroascorbate | cytosol | - | - | 2123555
MAR01357 | 5,9-cyclo-6,8-cycloperoxy-12-hydroperoxy-(10E,14Z)-eicosadienoate + 2 ascorbate → 5,9-cyclo-6,8,12-trihydroxy-(10E,14Z)-eicosadienoic acid + 2 dehydroascorbic acid + H2O | cytosol | - | - | 2123555
MAR01358 | arachidonate + O2- → 9-peroxy-(5Z,7E,11Z,14Z)-eicosatetraenoate + H+ | cytosol | - | - | 2123555
MAR01359 | 9-peroxy-(5Z,7E,11Z,14Z)-eicosatetraenoate + ascorbate + O2 → 9,11-cycloperoxy-5-hydroperoxy-(6E,14Z)-eicosadienoate + monodehydroascorbate | cytosol | - | - | 2123555
MAR01360 | 9,11-cycloperoxy-5-hydroperoxy-(6E,14Z)-eicosadienoate + 2 ascorbate → 5,9,11-trihydroxyprosta-(6E,14Z)-dien-1-oate + 2 dehydroascorbic acid + H2O | cytosol | - | - | 2123555
MAR01361 | arachidonate + O2- → 11-peroxy-(5Z,8Z,12E,14Z)-eicosatetraenoate + H+ | cytosol | - | - | 2123555
MAR01362 | 11-peroxy-(5Z,8Z,12E,14Z)-eicosatetraenoate + ascorbate + O2 → 9,11-cycloperoxy-15-hydroperoxy-(5Z,13E)-eicosadienoate + monodehydroascorbate | cytosol | - | - | 2123555
MAR01363 | 9,11,15-trihydroxyprosta-(5Z,13E)-dien-1-oate + H2O ⇌ 9,11-cycloperoxy-15-hydroperoxy-(5Z,13E)-eicosadienoate + 4 H+ | cytosol | - | - | 2123555
MAR01364 | arachidonate + O2- → 12-peroxy-(5Z,8Z,10E,14Z)-eicosatetraenoate + H+ | cytosol | - | - | 2123555
MAR01365 | 12-peroxy-(5Z,8Z,10E,14Z)-eicosatetraenoate + ascorbate + O2 → 11,15-cyclo-12,14-cycloperoxy-8-hydroperoxy-(5Z,9E)-eicosadienoate + monodehydroascorbate | cytosol | - | - | 2123555
MAR01366 | 11,15-cyclo-12,14-cycloperoxy-8-hydroperoxy-(5Z,9E)-eicosadienoate + 4 H+ ⇌ 11,15-cyclo-8,12,14-trihydroxy-(5Z,9E)-eicosadienoic acid + H2O | cytosol | - | - | 2123555
MAR01328: (5Z,13E)-(15S)-9alpha,11alpha,15-Trihydroxyprosta-5,13-dienoate:NAD+ 15-oxidoreductase | 15-keto-prostaglandin F2alpha + H+ + NADH ⇌ NAD+ + prostaglandin F2alpha | cytosol | - | - | -
MAR01325 | NAD+ + prostaglandin F2alpha → H+ + NADH + prostaglandin H2 | cytosol | - | V3C99_000626 | -
MAR01312: (5Z,13E)-(15S)-9alpha,11alpha-epidioxy-15-hydroxyprosta-5,13- dienoate E-isomerase | prostaglandin H2 → prostaglandin E2 | cytosol | - | V3C99_001974 or V3C99_018914 | 10922363
MAR01339 | 12(S)-HHT + H+ + malonic-dialdehyde ⇌ prostaglandin H2 | cytosol | - | V3C99_014759 or V3C99_014761 | 6812567, 6440597, 11097184
MAR01330: (5Z,13E)-(15S)-9alpha,11alpha-epidioxy-15-hydroxyprosta-5,13- dienoate D-isomerase | prostaglandin H2 → prostaglandin D2 | cytosol | - | V3C99_008196 or V3C99_010488 or V3C99_011365 or V3C99_011366 or V3C99_011368 or V3C99_011369 or V3C99_011370 or V3C99_011371 or V3C99_011372 | -
MAR01329: (5Z,13E)-(15S)-9alpha,11alpha,15-trihydroxyprosta-5,13-dienoate:NADP+ 11-oxidoreductase | H+ + NADPH + prostaglandin D2 ⇌ NADP+ + prostaglandin F2alpha | cytosol | - | V3C99_000626 | -
MAR01326 | NADP+ + prostaglandin F2alpha → H+ + NADPH + prostaglandin H2 | cytosol | - | V3C99_000626 | 12543809, 7948008
MAR01327: (5Z,13E)-(15S)-9alpha,11alpha,15-trihydroxyprosta-5,13-dienoate:NADP+ 9-oxidoreductase | NADP+ + prostaglandin F2alpha → H+ + NADPH + prostaglandin E2 | cytosol | - | V3C99_000626 or V3C99_005646 or V3C99_007878 or V3C99_010623 | -
MAR01332 | H2O + prostaglandin J2 ⇌ prostaglandin D2 | cytosol | - | - | 9755286, 10200320, 11786541, 8521498
MAR01334 | 15-deoxy-PGD2 + H2O ⇌ prostaglandin D2 | cytosol | - | - | 8521498, 11786541
MAR01336: (5Z,13E)-(15S)-9alpha,15-dihydroxy-11-oxoprosta-5,13-dienoate:NADP+ 15-oxidoreductase | 15-dehydro-prostaglandin D2 + H+ + NADPH ⇌ NADP+ + prostaglandin D2 | cytosol | - | - | -
MAR01338 | 15-deoxy-delta-12,14-PGD2 + H2O ⇌ prostaglandin D2 | cytosol | - | - | -
MAR01383 | 9-deoxy-delta12-PGD2 + H2O ⇌ 2 H+ + prostaglandin D2 | cytosol | - | - | 9755286
MAR01333 | H2O + prostaglandin J2 ⇌ prostaglandin D2 | endoplasmic reticulum | - | - | 9755286, 10200320, 11786541, 8521498
MAR01335 | delta-12-prostaglandin J2 + H2O ⇌ prostaglandin D2 | endoplasmic reticulum | - | - | 9755286
MAR01337 | 13,14-dihydro-15-keto-PGD2 ⇌ 15-dehydro-prostaglandin D2 + 2 H+ | cytosol | - | - | -
MAR01345 | H2O + prostaglandin-PGB2-glyceryl ester ⇌ prostaglandin-PGE2-glyceryl ester | cytosol | - | - | 11447235
MAR01352 | 1-lyso-2-arachidonoyl-phosphatidate + H2O ⇌ 2-arachidonoylglycerol + Pi | cytosol | - | V3C99_010606 or V3C99_012321 or V3C99_014798 | 11641243
MAR01370 | GSH + prostaglandin A2 ⇌ S-(PGA2)-glutathione | cytosol | - | V3C99_001285 or V3C99_003174 or V3C99_012335 or V3C99_012336 or V3C99_018865 | 9755286
MAR01374 | 15-deoxy-delta-12,14-PGJ2 + H2O ⇌ delta-12-prostaglandin J2 | cytosol | - | - | -
MAR01373 | delta-12-prostaglandin J2 ⇌ prostaglandin J2 | cytosol | - | - | -
MAR01367 | GSH + prostaglandin J2 ⇌ S-(PGJ2)-glutathione | cytosol | - | V3C99_000626 or V3C99_001285 or V3C99_003174 or V3C99_012335 or V3C99_012336 or V3C99_018865 | 9755286
MAR01375 | 15-deoxy-prostaglandin J2 + H2O ⇌ prostaglandin J2 | cytosol | - | - | 10200320, 8521498, 11786541
MAR01376 | 15-deoxy-prostaglandin J2 + H2O ⇌ delta-12-prostaglandin J2 | cytosol | - | - | 11786541, 8521498
MAR01379 | delta-12-prostaglandin J2 + GSH ⇌ S-(9-deoxy-delta9,12-PGD2)-glutathione | cytosol | - | V3C99_001285 or V3C99_003174 or V3C99_012335 or V3C99_012336 or V3C99_018865 | 9755286
MAR01382 | H+ + NADPH + S-(9-deoxy-delta9,12-PGD2)-glutathione ⇌ NADP+ + S-(11-OH-9-deoxy-delta9,12-PGD2)-glutathione | cytosol | - | V3C99_000626 | 9755286
MAR01384 | 9-deoxy-delta12-PGD2 + GSH ⇌ S-(9-deoxy-delta12-PGD2)-glutathione | cytosol | - | V3C99_001285 or V3C99_003174 or V3C99_012335 or V3C99_012336 or V3C99_018865 | 9755286
MAR01387 | H+ + NADPH + S-(9-deoxy-delta12-PGD2)-glutathione ⇌ NADP+ + S-(11-hydroxy-9-deoxy-delta12-PGD2)-glutathione | cytosol | - | V3C99_000626 | 9755286
MAR01389 | 15(S)-HETrE + H2O ⇌ 15-HpETrE + 2 H+ | cytosol | - | - | 10617998, 1329675
MAR01394 | prostaglandin E1 ⇌ prostaglandin H1 | cytosol | - | V3C99_001974 or V3C99_018914 | 9732298, 9115911
MAR01398 | GSH + prostaglandin A1 ⇌ S-(PGA1)-glutathione | cytosol | - | V3C99_001285 or V3C99_003174 or V3C99_012335 or V3C99_012336 or V3C99_018865 | 9755286
MAR01401 | prostaglandin A1 ⇌ prostaglandin C1 | cytosol | - | - | 234423
MAR01402 | prostaglandin B1 ⇌ prostaglandin C1 | cytosol | - | - | 234423